Molybdopterin biosynthesis in Novosphingobium sediminis

Class: Cofactor biosynthesis. Proteins placed by automatic annotation (unreviewed entries).

Member: molybdopterin synthase (EC 2.8.1.12). Genes: NSE01_12000 (A0A512AI31)
  2 [molybdopterin-synthase sulfur-carrier protein]-C-terminal-Gly-aminoethanethioate + cyclic pyranopterin phosphate + H2O = molybdopterin + 2 [molybdopterin-synthase sulfur-carrier protein]-C-terminal Gly-Gly + 2 H(+) [RHEA:26333]
Member: molybdopterin molybdotransferase (EC 2.10.1.1). Genes: moeA (NSE01_25730, A0A512AM37)
  adenylyl-molybdopterin + molybdate = Mo-molybdopterin + AMP + H(+) [RHEA:35047]
Member: GTP 3',8-cyclase (EC 4.1.99.22). Genes: moaA (NSE01_12020, A0A512AI28)
  GTP + AH2 + S-adenosyl-L-methionine = (8S)-3',8-cyclo-7,8-dihydroguanosine 5'-triphosphate + 5'-deoxyadenosine + L-methionine + A + H(+) [RHEA:49576]
Member: cyclic pyranopterin monophosphate synthase (EC 4.6.1.17). Genes: moaC (NSE01_25740, A0A512ALZ8)
  (8S)-3',8-cyclo-7,8-dihydroguanosine 5'-triphosphate = cyclic pyranopterin phosphate + diphosphate [RHEA:49580]
Other members. Genes: NSE01_01090 (A0A512AF23)
